A KEGG organism pathway
Organism: Christiangramia flava (Prokaryotes > Bacteria > Bacteroidota > Christiangramia)
Projected from a reference pathway through KEGG orthologs, so not all of it need apply to this organism.

Reactions
- Thiamin monophosphate => Thiamin diphosphate. ATP + Thiamin monophosphate <=> ADP + Thiamin diphosphate (R00617, EC 2.7.4.16). Catalysed by thiamine-monophosphate kinase: GRFL_1225.
- Thiamin monophosphate => Thiamine. Thiamin monophosphate + H2O <=> Thiamine + Orthophosphate (R02135, EC 3.1.3.100). Catalysed by ribosome biogenesis GTPase / thiamine phosphate phosphatase: GRFL_2124.
- Thiamin diphosphate => Thiamin monophosphate. Thiamin diphosphate + H2O <=> Thiamin monophosphate + Orthophosphate (R00615, EC 3.6.1.-). Catalysed by ribosome biogenesis GTPase / thiamine phosphate phosphatase: GRFL_2124.
- Thiamin diphosphate => Thiamin triphosphate. Thiamin diphosphate + ADP <=> Thiamin triphosphate + AMP (R11319, EC 2.7.4.3). Catalysed by adenylate kinase: GRFL_0819.
- D-Glyceraldehyde 3-phosphate + Pyruvate => 1-Deoxy-D-xylulose 5-phosphate. Pyruvate + D-Glyceraldehyde 3-phosphate <=> 1-Deoxy-D-xylulose 5-phosphate + CO2 (R05636, EC 2.2.1.7). Catalysed by 1-deoxy-D-xylulose-5-phosphate synthase: GRFL_1573.
- [Enzyme]-cysteine + L-Cysteine => [Enzyme]-S-sulfanylcysteine. [Enzyme]-cysteine + L-Cysteine <=> [Enzyme]-S-sulfanylcysteine + L-Alanine (R07460, EC 2.8.1.7). Catalysed by cysteine desulfurase: GRFL_1045, GRFL_3611.

Name of this pathway: Thiamine metabolism - Christiangramia flava
KEGG pathway gfl00730
Class: Metabolism > Metabolism of cofactors and vitamins
